Carbohydrate-active enzymes of one genome, by CAZy family (locus or protein name [GenBank protein]).
Glycoside Hydrolases (GH) in 82 proteins; GlycosylTransferases (GT) in 73 proteins; Carbohydrate Esterases (CE) in 10 proteins; Carbohydrate-Binding Modules (CBM) in 12 proteins

GH1 (1): LZ575_05335 [UJH92033.1]
GH2 (5): LZ575_09510 (fragment) [UJH92673.1]; LZ575_09540 (fragment) [UJH92678.1]; LZ575_09345 (fragment) [UJH92954.1]; LZ575_09515 (fragment) [UJH92674.1]; LZ575_18590 [UJH90745.1]
GH3 (3): LZ575_18525 [UJH90733.1]; LZ575_14605 [UJH90134.1]; LZ575_02685 [UJH91625.1]
GH5 (1): LZ575_18610 [UJH90749.1]
GH8 (1): LZ575_18925 (fragment) [UJH90798.1]
GH9 (2): LZ575_16825 (fragment) [UJH90465.1]; LZ575_16830 (fragment) [UJH90466.1]
GH10 (2): LZ575_18080 [UJH90661.1]; LZ575_18865 (fragment) [UJH90793.1]
GH10+CBM4 (1): LZ575_18860 (fragment) [UJH90792.1]
GH13 (9): LZ575_03320 (fragment) [UJH91727.1]; LZ575_03895 (TreS) (fragment) [UJH91817.1]; LZ575_03325 [UJH91728.1]; LZ575_03865 (fragment) [UJH91812.1]; LZ575_03885 (fragment) [UJH91815.1]; LZ575_03900 (fragment) [UJH91818.1]; LZ575_03890 (fragment) [UJH91816.1]; LZ575_03850 (TreY) [UJH91809.1]; LZ575_03870 (fragment) [UJH91813.1]
GH15 (1): LZ575_16730 [UJH90450.1]
GH16 (4): LZ575_03370 (fragment) [UJH91736.1]; LZ575_16450 [UJH90409.1]; LZ575_14380 (fragment) [UJH90095.1]; LZ575_14385 (fragment) [UJH90096.1]
GH23 (1): LZ575_04940 [UJH91981.1]
GH26 (2): LZ575_11720 (fragment) [UJH89725.1]; LZ575_11715 (fragment) [UJH89724.1]
GH29 (3): LZ575_18530 [UJH90734.1]; LZ575_16455 [UJH90410.1]; LZ575_18350 [UJH90704.1]
GH33 (3): LZ575_09295 (fragment) [UJH92642.1]; LZ575_09300 (fragment) [UJH92643.1]; LZ575_18535 [UJH90735.1]
GH37 (2): LZ575_06790 (fragment) [UJH92257.1]; LZ575_06795 (fragment) [UJH92258.1]
GH43 (4): LZ575_10085 (fragment) [UJH92752.1]; LZ575_18605 [UJH90748.1]; LZ575_18550 [UJH90737.1]; LZ575_18595 [UJH90746.1]
GH43+CBM91 (1): LZ575_17925 [UJH90636.1]
GH57 (2): LZ575_03860 (fragment) [UJH91811.1]; LZ575_03855 (fragment) [UJH91810.1]
GH67 (1): LZ575_18065 (fragment) [UJH93024.1]
GH76 (1): LZ575_18145 [UJH90669.1]
GH77 (2): LZ575_03845 (fragment) [UJH91808.1]; LZ575_03840 (fragment) [UJH91807.1]
GH89 (1): LZ575_09570 (fragment) [UJH92958.1]
GH92 (3): LZ575_17825 (fragment) [UJH90617.1]; LZ575_18150 (fragment) [UJH90670.1]; LZ575_17830 (fragment) [UJH90618.1]
GH95 (6): LZ575_09610 (fragment) [UJH92689.1]; LZ575_09620 [UJH92691.1]; LZ575_09605 (fragment) [UJH92688.1]; LZ575_18900 (fragment) [UJH90796.1]; LZ575_18390 [UJH90710.1]; LZ575_18895 (fragment) [UJH90795.1]
GH97 (3): LZ575_16085 (fragment) [UJH93011.1]; LZ575_18880 (fragment) [UJH93031.1]; LZ575_08735 [UJH92549.1]
GH109 (1): LZ575_14935 [UJH90189.1]
GH123 (1): LZ575_14845 [UJH90177.1]
GH130 (2): LZ575_18465 [UJH90724.1]; LZ575_04260 [UJH91872.1]
GH136 (3): LZ575_11680 (fragment) [UJH89717.1]; LZ575_20540 (fragment) [UJH91027.1]; LZ575_20545 (fragment) [UJH91028.1]
GH144 (1): LZ575_10095 [UJH92754.1]
GH146 (1): LZ575_18970 [UJH90804.1]
GH158 (1): LZ575_11705 [UJH89722.1]
GH172 (3): LZ575_10055 (fragment) [UJH92749.1]; LZ575_18175 (fragment) [UJH90674.1]; LZ575_18170 (fragment) [UJH90673.1]
GH177 (2): LZ575_16495 [UJH90415.1]; LZ575_14800 [UJH90169.1]
GHnc (1): LZ575_13430 (fragment) [UJH89959.1]
GT1 (2): LZ575_03390 (fragment) [UJH91740.1]; LZ575_03385 (fragment) [UJH91739.1]
GT2 (31): LZ575_08540 (fragment) [UJH92520.1]; LZ575_08550 [UJH92522.1]; LZ575_08500 [UJH92512.1]; LZ575_08455 (fragment) [UJH92503.1]; LZ575_08520 (fragment) [UJH92516.1]; LZ575_06390 [UJH92198.1]; LZ575_08525 [UJH92517.1]; LZ575_08870 [UJH92571.1]; LZ575_08480 (fragment) [UJH92508.1]; LZ575_15165 (fragment) [UJH93008.1]; LZ575_06925 [UJH92276.1]; LZ575_08535 (fragment) [UJH92519.1]; LZ575_08505 (fragment) [UJH92513.1]; LZ575_08460 (fragment) [UJH92504.1]; LZ575_12720 [UJH89863.1]; LZ575_12880 [UJH89886.1]; LZ575_12885 [UJH89887.1]; LZ575_11710 [UJH89723.1]; LZ575_12745 (fragment) [UJH89868.1]; LZ575_19065 (fragment) [UJH90816.1]; LZ575_19060 (fragment) [UJH90815.1]; LZ575_00470 [UJH91313.1]; LZ575_00535 [UJH91326.1]; LZ575_00360 [UJH91296.1]; LZ575_03420 [UJH91746.1]; LZ575_00435 [UJH91308.1]; LZ575_02795 [UJH91638.1]; LZ575_05535 [UJH92066.1]; LZ575_06165 [UJH92161.1]; LZ575_04985 [UJH91989.1]; LZ575_00550 [UJH91329.1]
GT4 (25): LZ575_08620 (fragment) [UJH92536.1]; LZ575_06375 (fragment) [UJH92196.1]; LZ575_08415 [UJH92496.1]; LZ575_08405 (fragment) [UJH92494.1]; LZ575_08530 (fragment) [UJH92518.1]; LZ575_06395 [UJH92199.1]; LZ575_08395 [UJH92492.1]; LZ575_08400 (fragment) [UJH92493.1]; LZ575_08615 (fragment) [UJH92535.1]; LZ575_02680 (BshA) [UJH91624.1]; LZ575_03435 (fragment) [UJH91749.1]; LZ575_05325 [UJH92031.1]; LZ575_00545 (fragment) [UJH91328.1]; LZ575_00505 (fragment) [UJH91320.1]; LZ575_00500 [UJH91319.1]; LZ575_03440 (fragment) [UJH91750.1]; LZ575_00480 [UJH91315.1]; LZ575_00440 [UJH91309.1]; LZ575_16925 (fragment) [UJH90484.1]; LZ575_00510 (fragment) [UJH91321.1]; LZ575_00485 (fragment) [UJH91316.1]; LZ575_00460 (fragment) [UJH91312.1]; LZ575_04255 [UJH91871.1]; LZ575_03425 [UJH91747.1]; LZ575_16930 (fragment) [UJH90485.1]
GT5 (1): LZ575_13455 (fragment) [UJH89961.1]
GT9 (1): LZ575_15220 [UJH90223.1]
GT14 (1): LZ575_08510 [UJH92514.1]
GT19 (1): LZ575_12500 (LpxB) [UJH89829.1]
GT20 (1): LZ575_00875 [UJH91378.1]
GT35 (2): LZ575_06210 (fragment) [UJH92169.1]; LZ575_06205 (fragment) [UJH92168.1]
GT51 (2): LZ575_14145 (MtgA) [UJH90056.1]; LZ575_02230 (fragment) [UJH91565.1]
GT60 (1): LZ575_01175 [UJH91427.1]
GTnc (5): LZ575_08490 [UJH92510.1]; LZ575_08485 [UJH92509.1]; LZ575_12725 (fragment) [UJH89864.1]; LZ575_02310 [UJH91575.1]; LZ575_16920 [UJH90483.1]
CE4 (2): LZ575_19155 (fragment) [UJH90826.1]; LZ575_02815 [UJH91642.1]
CE6 (1): LZ575_18930 [UJH90799.1]
CE14 (1): LZ575_06740 (Bshb1) [UJH92248.1]
CE15 (2): LZ575_17985 (fragment) [UJH90647.1]; LZ575_17975 (fragment) [UJH90645.1]
CE20 (3): LZ575_09270 [UJH92637.1]; LZ575_19050 [UJH90813.1]; LZ575_17900 [UJH90631.1]
CBM6 (2): LZ575_14405 (fragment) [UJH90099.1]; LZ575_18910 [UJH90797.1]
CBM32 (1): LZ575_14875 [UJH90181.1]
CBM48+CEnc (1): LZ575_18945 [UJH90800.1]
CBM48+GH13 (1): LZ575_03875 (fragment) [UJH91814.1]
CBM50 (1): LZ575_15585 (LysM) [UJH90275.1]
CBM50+CBM50 (2): LZ575_06715 [UJH92246.1]; LZ575_06710 [UJH92245.1]
CBM91 (1): LZ575_18890 [UJH90794.1]
CBM102 (1): LZ575_17725 [UJH90601.1]

Name of this entry: Antarcticibacterium sp. 1MA-6-2.